Heme O biosynthesis in Aeromicrobium erythreum

Class: Porphyrin-containing compound metabolism. Proteins placed by automatic annotation (unreviewed entries).

Sub-pathway: heme O from protoheme
Step 1 of 1: heme o synthase (EC 2.5.1.141). Genes: ctaB (AERYTH_09375, A0A0U4CVZ0)
  heme b + (2E,6E)-farnesyl diphosphate + H2O = Fe(II)-heme o + diphosphate [RHEA:28070]
